Organism: Aquipseudomonas campi. Proteins placed by automatic annotation (unreviewed entries).

Sub-pathway: FAD from FMN
Step 1 of 1: FAD synthase (EC 2.7.7.2); riboflavin kinase (EC 2.7.1.26). Genes: ribF (HNE05_14475, A0A6M8FKT4)
  FMN + ATP + H(+) = FAD + diphosphate [RHEA:17237]
  riboflavin + ATP = FMN + ADP + H(+) [RHEA:14357]

Pathway: FAD biosynthesis (cofactor biosynthesis) in Aquipseudomonas campi.
